Pathway: RNA degradation - Bacillus amyloliquefaciens XH7
KEGG pathway bxh03018
Organism: Bacillus amyloliquefaciens XH7 (Prokaryotes > Bacteria > Bacilli > Bacillus)
Derived from the reference map by orthology, which does not show that the pathway is active here.
Class: Genetic Information Processing > Folding, sorting and degradation

The correct processing, quality control and turnover of cellular RNA molecules are critical to many aspects in the expression of genetic information. In eukaryotes, two major pathways of mRNA decay exist and both pathways are initiated by poly(A) shortening of the mRNA. In the 5' to 3' pathway, this is followed by decapping which then permits the 5' to 3' exonucleolytic degradation of transcripts. In the 3' to 5' pathway, the exosome, a large multisubunit complex, plays a key role. The exosome exists in archaeal cells, too. In bacteria, endoribonuclease E, a key enzyme involved in RNA decay and processing, organizes a protein complex called degradosome. RNase E or R interacts with the phosphate-dependent exoribonuclease polynucleotide phosphorylase, DEAD-box helicases, and additional factors in the RNA-degrading complex.

Genes:
- eno (BAXH7_03527): phosphopyruvate hydratase [K01689; EC 4.2.1.11]
- pnpA (BAXH7_01793): polynucleotide phosphorylase/polyadenylase [K00962; EC 2.7.7.8]
- rnr (BAXH7_03487): ribonuclease R [K12573; EC 3.1.13.1]
- ydbR (BAXH7_00460): putative ATP-dependent RNA helicase [K05592; EC 5.6.2.7]
- dbpA (BAXH7_04052): ATP-dependent RNA helicase [K05592; EC 5.6.2.7]
- recQ (BAXH7_01139): ATP-dependent DNA helicase [K03654; EC 5.6.2.4]
- yocI (BAXH7_01539): putative ATP-dependent nucleic acid helicase [K03654; EC 5.6.2.4]
- rho (BAXH7_03846): transcription termination factor Rho [K03628]
- ymdA (BAXH7_01766): phosphodiesterase [K18682; EC 3.1.-.-]
- ymfA (BAXH7_01784): hypothetical protein [K12574; EC 3.1.-.-]
- ykqC (BAXH7_02017): ribonuclease J1 [K12574; EC 3.1.-.-]
- pfkA (BAXH7_02935): 6-phosphofructokinase [K00850; EC 2.7.1.11]
- dnaK (BAXH7_02668): molecular chaperone DnaK [K04043]
- groEL (BAXH7_00589): chaperonin large subunit [K04077; EC 5.6.1.7]
- hfq (BAXH7_01725): RNA-binding protein Hfq [K03666]
